EMBL GEMs Thioploca ingrica: Nucleotides
Organism: Thioploca ingrica
3 reactions and 2 genes.
The model file names no subsystems; reactions are grouped by the subsystem or pathway that their identifiers have in BiGG, VMH, KEGG or MetaCyc, so a group may be only a fragment of its pathway.

- CMP + CTP <=> 2 CDP in the cytosol. Adenylate kinase, encoded by WP_045476072.1.
- CTP + DCMP <=> CDP + DCDP in the cytosol. Adenylate kinase, encoded by WP_045476072.1.
- ATP + H+ + Sulfate => Adenosine 5'-phosphosulfate + Diphosphate in the cytosol. Sulfate adenylyltransferase (EC 2.7.7.4), encoded by WP_045473590.1.

Genes: WP_045476072.1, WP_045473590.1